UDP-N-acetyl-alpha-D-glucosamine biosynthesis in Alkalicoccus daliensis

Class: Nucleotide-sugar biosynthesis. Proteins placed by automatic annotation (unreviewed entries).

Sub-pathway: UDP-N-acetyl-alpha-D-glucosamine from N-acetyl-alpha-D-glucosamine 1-phosphate
Step 1 of 1: UDP-N-acetylglucosamine diphosphorylase (EC 2.7.7.23); glucosamine-1-phosphate N-acetyltransferase (EC 2.3.1.157). Genes: glmU (SAMN04488053_12023, A0A1H0KUV0)
  N-acetyl-alpha-D-glucosamine 1-phosphate + UTP + H(+) = UDP-N-acetyl-alpha-D-glucosamine + diphosphate [RHEA:13509]
  alpha-D-glucosamine 1-phosphate + acetyl-CoA = N-acetyl-alpha-D-glucosamine 1-phosphate + CoA + H(+) [RHEA:13725]
